Organism: Mus musculus (translated from human by orthology)
Evidence: text mining, prediction, high-throughput screens or automatic expansion of pathway diagrams; not curated as such by hand

Text-mined or predicted regulation:
Transcription factors without a cited paper, each regulates transcription of [this gene product]: Bach1, Nfe2l1, Zfp273, Zfp457, Zfp58, Zfp595, Zfp708, Zfp738, Zfp85, Znf728 [ReMap, DoRothEA confidence D]; Cebpa, Hnf4a [HOCOMOCO, PAZAR, DoRothEA confidence C]; Ctcf, Esr1, Fos, Foxa1, Gata2, Sox2, Stat1, Tfap2c [PAZAR, DoRothEA confidence D]

Target: Slc5a11
Identifier: Q8K0E3
Protein name: Sodium/myo-inositol cotransporter 2